Hydrogen sulfide biosynthesis in Halobacillus litoralis

Class: Sulfur metabolism. Proteins placed by automatic annotation (unreviewed entries).

Sub-pathway: sulfite from sulfate
Step 1 of 3: sulfate adenylyltransferase (EC 2.7.7.4). Genes: sat (HLI_01930, A0A410M8K6), sat (GLV98_04590, A0A845E3H5)
  sulfate + ATP + H(+) = adenosine 5'-phosphosulfate + diphosphate [RHEA:18133]
Step 2 of 3: adenylyl-sulfate kinase (EC 2.7.1.25). Genes: cysC (HLI_01925, A0A410MIQ8), cysC (GLV98_04585, A0A845DZG8)
  adenosine 5'-phosphosulfate + ATP = 3'-phosphoadenylyl sulfate + ADP + H(+) [RHEA:24152]

Sub-pathway: hydrogen sulfide from sulfite (NADPH route)
Step 1 of 1: assimilatory sulfite reductase (NADPH) (EC 1.8.1.2). Genes: cysI (HLI_01895, A0A410M8K9), cysI (GLV98_04555, A0A845E3C4)
  hydrogen sulfide + 3 NADP(+) + 3 H2O = sulfite + 3 NADPH + 4 H(+) [RHEA:13801]
